Glutathione metabolism in Hanamia caeni

Class: Sulfur metabolism. Proteins placed by automatic annotation (unreviewed entries).

Member: glutathione gamma-glutamate hydrolase (EC 3.4.19.13); gamma-glutamyltransferase (EC 2.3.2.2). Genes: ggt (EFY79_12595, A0A3M9NER6)
  glutathione + H2O = L-cysteinylglycine + L-glutamate [RHEA:28807]
  an S-substituted glutathione + H2O = an S-substituted L-cysteinylglycine + L-glutamate [RHEA:59468]
  an N-terminal (5-L-glutamyl)-[peptide] + an alpha-amino acid = 5-L-glutamyl amino acid + an N-terminal L-alpha-aminoacyl-[peptide] [RHEA:23904]
